Organism: Brevibacillus borstelensis AK1. Proteins placed by automatic annotation (unreviewed entries).

Sub-pathway: D-glyceraldehyde 3-phosphate and glycerone phosphate from D-glucose
Step 2 of 4: glucose-6-phosphate isomerase (EC 5.3.1.9). Genes: pgi (I532_21240, M8D328)
  alpha-D-glucose 6-phosphate = beta-D-fructose 6-phosphate [RHEA:11816]
Step 3 of 4: 6-phosphofructokinase (EC 2.7.1.11). Genes: pfkA (I532_10087, M8DA42)
  beta-D-fructose 6-phosphate + ATP = beta-D-fructose 1,6-bisphosphate + ADP + H(+) [RHEA:16109]

Sub-pathway: D-glyceraldehyde 3-phosphate from glycerone phosphate
Step 1 of 1: triose-phosphate isomerase (EC 5.3.1.1). Genes: tpiA (I532_23954, M8DA26)
  D-glyceraldehyde 3-phosphate = dihydroxyacetone phosphate [RHEA:18585]

Sub-pathway: pyruvate from D-glyceraldehyde 3-phosphate
Step 2 of 5: phosphoglycerate kinase (EC 2.7.2.3). Genes: pgk (I532_23949, M8DT91)
  (2R)-3-phosphoglycerate + ATP = (2R)-3-phospho-glyceroyl phosphate + ADP [RHEA:14801]
Step 3 of 5: phosphoglycerate mutase (2,3-diphosphoglycerate-dependent) (EC 5.4.2.11); phosphoglycerate mutase (2,3-diphosphoglycerate-independent) (EC 5.4.2.12). Genes: gpmI (I532_23959, M8D9W6)
  (2R)-2-phosphoglycerate = (2R)-3-phosphoglycerate [RHEA:15901]
Step 4 of 5: phosphopyruvate hydratase (EC 4.2.1.11). Genes: eno (I532_23964, M8D1T7)
  (2R)-2-phosphoglycerate = phosphoenolpyruvate + H2O [RHEA:10164]
Step 5 of 5: pyruvate kinase (EC 2.7.1.40). Genes: I532_10082 (M8DHW6)
  pyruvate + ATP = phosphoenolpyruvate + ADP + H(+) [RHEA:18157]

Pathway: glycolysis (carbohydrate degradation) in Brevibacillus borstelensis AK1.
